Pathway: Caprolactam degradation - Qipengyuania soli
KEGG pathway qso00930
Organism: Qipengyuania soli (Prokaryotes > Bacteria > Alphaproteobacteria > Qipengyuania)
Genes are placed on KEGG's reference pathway by orthology. The organism may not use every step.
Class: Metabolism > Xenobiotics biodegradation and metabolism

Reactions:
Adipyl-CoA => 5-Carboxy-2-pentenoyl-CoA. Adipyl-CoA + FAD <=> 5-Carboxy-2-pentenoyl-CoA + FADH2 (R06943, EC 1.3.99.-). Catalysed by acyl-CoA dehydrogenase: IRL76_13695.
5-Carboxy-2-pentenoyl-CoA => (3S)-3-Hydroxyadipyl-CoA. 5-Carboxy-2-pentenoyl-CoA + H2O <=> (3S)-3-Hydroxyadipyl-CoA (R06942, EC 4.2.1.17). Catalysed by enoyl-CoA hydratase: IRL76_00915.
